glycine cleavage complex

Organism: Oryza sativa japonica Nipponbare
Source: RiceCyc 3.0 (computationally predicted pathway/genome database)

Identifier: GLYCLEAV-PWY
Synonyms: glycine cleavage system; glycine decarboxylase complex; gcv system
Pathway class: Glycine Degradation
Expected taxonomic range: Archaea; Eukaryota; Bacteria
Evidence: computational

Steps:
1. H-protein-(lipoyl)lysine + glycine => H-protein-S-(aminomethyldihydrolipoyl)lysine + CO2 (EC 1.4.4.2; GCVP-RXN)
   enzyme: glycine dehydrogenase (decarboxylating), encoded by LOC_Os06g40940.1 (LOC_OS06G40940.1), LOC_Os01g51410.1 (LOC_OS01G51410.1), LOC_Os10g37180.1 (LOC_OS10G37180.1), LOC_Os06g45670.1 (LOC_OS06G45670.1), LOC_Os02g07410.1 (LOC_OS02G07410.1)
   follows step 3
2. H-protein-S-(aminomethyldihydrolipoyl)lysine + tetrahydrofolate => H-protein-(dihydrolipoyl)lysine + 5,10-methylene-THF + ammonia (EC 2.1.2.10; GCVT-RXN)
   enzyme: aminomethyltransferase, encoded by LOC_Os04g53230.1 (LOC_OS04G53230.1), LOC_Os06g04380.1 (LOC_OS06G04380.1)
3. H-protein-(dihydrolipoyl)lysine + NAD+ => H-protein-(lipoyl)lysine + NADH + H+ (EC 1.8.1.4; RXN-8629)
   enzyme: dihydrolipoyl dehydrogenase, encoded by LOC_Os05g06460.1 (LOC_OS05G06460.1), LOC_Os05g06750.1 (LOC_OS05G06750.1), LOC_Os01g22520.1 (LOC_OS01G22520.1), LOC_Os01g23610.1 (LOC_OS01G23610.1)

Genes (11): LOC_Os06g40940.1, LOC_Os01g51410.1, LOC_Os10g37180.1, LOC_Os06g45670.1, LOC_Os02g07410.1, LOC_Os04g53230.1, LOC_Os06g04380.1, LOC_Os05g06460.1, LOC_Os05g06750.1, LOC_Os01g22520.1, LOC_Os01g23610.1
